Organism: Dickeya chrysanthemi Ech1591. Proteins placed by automatic annotation (unreviewed entries).

Sub-pathway: 3-deoxy-D-manno-octulosonate from D-ribulose 5-phosphate
Step 2 of 3: 3-deoxy-8-phosphooctulonate synthase (EC 2.5.1.55). Genes: kdsA (Dd1591_2076, C6CHM1)
  D-arabinose 5-phosphate + phosphoenolpyruvate + H2O = 3-deoxy-alpha-D-manno-2-octulosonate-8-phosphate + phosphate [RHEA:14053]
Step 3 of 3: 3-deoxy-manno-octulosonate-8-phosphatase (EC 3.1.3.45). Genes: Dd1591_3811 (C6CMG8)
  3-deoxy-alpha-D-manno-2-octulosonate-8-phosphate + H2O = 3-deoxy-alpha-D-manno-oct-2-ulosonate + phosphate [RHEA:11500]

Pathway: 3-deoxy-D-manno-octulosonate biosynthesis (carbohydrate biosynthesis) in Dickeya chrysanthemi Ech1591.
